Styrene degradation in Hydra magnipapillata
Subsystem of Path2Models BMID000000142018, a genome-scale metabolic model of Hydra magnipapillata. It holds 4 reactions and 4 genes.
The model assigns no subsystems; reactions are grouped by the KEGG pathway of their KEGG reaction, so a group may be only a fragment of its pathway. Arrows are two-way because the pipeline did not curate directions.

reaction | equation | compartment | EC | gene rule | PMID
4-Maleylacetoacetate cis-trans-isomerase | 4-maleylacetoacetate <-> 4-fumarylacetoacetate(2-) | intracellular | 5.2.1.2 | 100200933 | -
4-fumarylacetoacetate fumarylhydrolase | H2O + 4-fumarylacetoacetate(2-) <-> H(+) + acetoacetate + fumarate(2-) | intracellular | 3.7.1.2 | 100212015 | -
Homogentisate:oxygen 1,2-oxidoreductase (decyclizing) | H(+) + 4-maleylacetoacetate <-> homogentisate + dioxygen | intracellular | 1.13.11.5 | 100201551 | -
Phenylacetaldehyde:NAD+ oxidoreductase | H2O + phenylacetaldehyde + NAD(+) <-> 2 H(+) + NADH(2-) + phenylacetate | intracellular | 1.2.1.39, 1.2.1.5 | 100208414 | -